Organism: Aquiluna borgnonia 15G-AUS-rot, genome GCF_013283855.1 (Actinomycetota); 4 of 10 orthologous groups of one pathway present.

- AcoB, Pyruvate/2-oxoglutarate/acetoin dehydrogenase complex, dehydrogenase (E1) component, beta subunit (COG0022; EC 1.2.4.1): HRU87_RS06970 (WP_173494175.1, 327 aa)
  N(6)-[(R)-lipoyl]-L-lysyl-[protein] + pyruvate + H(+) = N(6)-[(R)-S(8)-acetyldihydrolipoyl]-L-lysyl-[protein] + CO2
- AceF, Pyruvate/2-oxoglutarate dehydrogenase complex, dihydrolipoamide acyltransferase (E2) component (COG0508; EC 2.3.1.12): HRU87_RS02095 (WP_173493313.1, 1246 aa), HRU87_RS03265 (WP_173493515.1, 454 aa), HRU87_RS06965 (WP_173494294.1, 437 aa)
  N(6)-[(R)-dihydrolipoyl]-L-lysyl-[protein] + acetyl-CoA = N(6)-[(R)-S(8)-acetyldihydrolipoyl]-L-lysyl-[protein] + CoA
- AcoA, TPP-dependent pyruvate or acetoin dehydrogenase subunit alpha (COG1071; EC 1.2.4.1): HRU87_RS06975 (WP_246247268.1, 372 aa)
  N(6)-[(R)-lipoyl]-L-lysyl-[protein] + pyruvate + H(+) = N(6)-[(R)-S(8)-acetyldihydrolipoyl]-L-lysyl-[protein] + CO2
- AceE, Pyruvate dehydrogenase complex, dehydrogenase (E1) component (COG2609; EC 1.2.4.1): HRU87_RS03170 (WP_173493498.1, 909 aa)
  N(6)-[(R)-lipoyl]-L-lysyl-[protein] + pyruvate + H(+) = N(6)-[(R)-S(8)-acetyldihydrolipoyl]-L-lysyl-[protein] + CO2
Not found in this genome: PorA (COG0674), PorB (COG1013), PorG (COG1014), PorD (COG1144), PflD (COG1882), PDC1 (COG3961)

Pathway or system: Pyruvate oxidation.
